Organism: Eragrostis curvula
Source: MapMan bin assignment (PLAZA 5.0)

Genes assigned to this bin (6):
EJB05_45623, EJB05_50443, EJB05_06063, EJB05_45595, EJB05_20062, EJB05_39249

MapMan bin: Protein homeostasis > ubiquitin-proteasome system > ubiquitin-fold protein conjugation > MUB conjugation > ubiquitin-fold protein (MUB)
Identifier: 19.2.2.5.1
Parent bin: Protein homeostasis > ubiquitin-proteasome system > ubiquitin-fold protein conjugation > MUB conjugation
